# Folate transport and metabolism - Pseudocoprococcus catus
KEGG pathway cct04981
Organism: Pseudocoprococcus catus (Prokaryotes > Bacteria > Clostridia > Pseudocoprococcus)
The steps and any description are KEGG's general ones. This genome's genes are matched to them by orthology.
Class: Organismal Systems > Digestive system

Genes:
- CC1_17890: 5,10-methenyltetrahydrofolate synthetase [K01934; EC 6.3.3.2]
- CC1_24950: Dihydrofolate reductase [K00287; EC 1.5.1.3]
- CC1_33820: serine hydroxymethyltransferase [K00600; EC 2.1.2.1]
- CC1_24960: thymidylate synthase [K00560; EC 2.1.1.45]
- CC1_34090: methionine synthase (B12-dependent) [K00548; EC 2.1.1.13]
